L-histidine biosynthesis in Petrotoga sibirica

Class: Amino-acid biosynthesis. Proteins placed by automatic annotation (unreviewed entries).

Sub-pathway: L-histidine from 5-phospho-alpha-D-ribose 1-diphosphate
Step 1 of 9: ATP phosphoribosyltransferase (EC 2.4.2.17). Genes: hisG (C8D74_101192, A0A4R8EXN7)
  1-(5-phospho-beta-D-ribosyl)-ATP + diphosphate = 5-phospho-alpha-D-ribose 1-diphosphate + ATP [RHEA:18473]
Step 3 of 9: phosphoribosyl-AMP cyclohydrolase (EC 3.5.4.19); phosphoribosyl-ATP diphosphatase (EC 3.6.1.31). Genes: hisI (C8D74_101198, A0A4R8F2K1)
  1-(5-phospho-beta-D-ribosyl)-5'-AMP + H2O = 1-(5-phospho-beta-D-ribosyl)-5-[(5-phospho-beta-D-ribosylamino)methylideneamino]imidazole-4-carboxamide [RHEA:20049]
  1-(5-phospho-beta-D-ribosyl)-ATP + H2O = 1-(5-phospho-beta-D-ribosyl)-5'-AMP + diphosphate + H(+) [RHEA:22828]
Step 4 of 9: 1-(5-phosphoribosyl)-5-[(5-phosphoribosylamino)methylideneamino]imidazole-4-carboxamide isomerase (EC 5.3.1.16). Genes: hisA (C8D74_101196, A0A4R8EY68)
  1-(5-phospho-beta-D-ribosyl)-5-[(5-phospho-beta-D-ribosylamino)methylideneamino]imidazole-4-carboxamide = 5-[(5-phospho-1-deoxy-D-ribulos-1-ylimino)methylamino]-1-(5-phospho-beta-D-ribosyl)imidazole-4-carboxamide [RHEA:15469]
Step 5 of 9: imidazole glycerol-phosphate synthase (EC 4.3.2.10). Genes: hisF (C8D74_101197, A0A4R8F4H9)
  5-[(5-phospho-1-deoxy-D-ribulos-1-ylimino)methylamino]-1-(5-phospho-beta-D-ribosyl)imidazole-4-carboxamide + L-glutamine = D-erythro-1-(imidazol-4-yl)glycerol 3-phosphate + 5-amino-1-(5-phospho-beta-D-ribosyl)imidazole-4-carboxamide + L-glutamate + H(+) [RHEA:24793]
Step 5 of 9: imidazole glycerol-phosphate synthase (EC 4.3.2.10); glutaminase (EC 3.5.1.2). Genes: hisH (C8D74_101195, A0A4R8F2P2)
  5-[(5-phospho-1-deoxy-D-ribulos-1-ylimino)methylamino]-1-(5-phospho-beta-D-ribosyl)imidazole-4-carboxamide + L-glutamine = D-erythro-1-(imidazol-4-yl)glycerol 3-phosphate + 5-amino-1-(5-phospho-beta-D-ribosyl)imidazole-4-carboxamide + L-glutamate + H(+) [RHEA:24793]
  L-glutamine + H2O = L-glutamate + NH4(+) [RHEA:15889]
Step 7 of 9: histidinol-phosphate transaminase (EC 2.6.1.9). Genes: hisC (C8D74_101199, A0A4R8EY02)
  L-histidinol phosphate + 2-oxoglutarate = 3-(imidazol-4-yl)-2-oxopropyl phosphate + L-glutamate [RHEA:23744]

Not placed at a step:
Other members. Genes: C8D74_101194 (A0A4R8EXH5)
